# RNA processing > RNA modification > methylthiolation > tRNA methylthiotransferase

Organism: Gossypium hirsutum
Source: MapMan bin assignment (PLAZA 5.0)

Genes assigned to this bin (2):
- Gohir.A05G273000
- Gohir.D05G275400

Identifier: 16.5.6.1
Parent bin: RNA processing > RNA modification > methylthiolation
